Gluconeogenesis in Maribacter luteus

Class: Carbohydrate biosynthesis. Proteins placed by automatic annotation (unreviewed entries).

Member: glucose-6-phosphate isomerase (EC 5.3.1.9). Genes: pgi (GJ691_02210, A0A6I2MIJ5)
  alpha-D-glucose 6-phosphate = beta-D-fructose 6-phosphate [RHEA:11816]
Member: triose-phosphate isomerase (EC 5.3.1.1). Genes: tpiA (GJ691_12865, A0A6I2MRJ5)
  D-glyceraldehyde 3-phosphate = dihydroxyacetone phosphate [RHEA:18585]
Member: phosphoenolpyruvate carboxykinase (ATP) (EC 4.1.1.49). Genes: pckA (GJ691_04305, A0A6I2MKT7)
  oxaloacetate + ATP = phosphoenolpyruvate + ADP + CO2 [RHEA:18617]
